Brucella melitensis CIIMS-NV-1
==============================

Carbohydrate-active enzymes of this genome, by CAZy family (locus or protein name [GenBank protein]).
Taxonomy ID: 29459
Lineage: cellular organisms; Bacteria; Pseudomonadati; Pseudomonadota; Alphaproteobacteria; Hyphomicrobiales; Brucellaceae; Brucella/Ochrobactrum group; Brucella; group; Brucella melitensis
Glycoside Hydrolases (GH) in 20 proteins; GlycosylTransferases (GT) in 30 proteins; Carbohydrate Esterases (CE) in 3 proteins; Carbohydrate-Binding Modules (CBM) in 2 proteins

GH3 (1): DMS17_04545 [AWT05613.1]
GH23 (4): DMS17_07355 [AWT06083.1]; DMS17_00350 [AWT04903.1]; DMS17_03375 [AWT05407.1]; DMS17_07715 [AWT06138.1]
GH26 (1): DMS17_13555 [AWT07332.1]
GH73 (1): DMS17_01330 [AWT05060.1]
GH102 (1): DMS17_10460 [AWT06597.1]
GH103 (4): DMS17_11360 [AWT06963.1]; DMS17_00165 [AWT04869.1]; DMS17_09205 [AWT06386.1]; DMS17_07380 [AWT06087.1]
GH108 (2): DMS17_05080 [AWT05701.1]; DMS17_04425 [AWT05591.1]
GH140 (1): DMS17_13020 [AWT07244.1]
GHnc (3): DMS17_11355 [AWT06962.1]; DMS17_16535 [AWT07809.1]; DMS17_06205 [AWT05887.1]
GT2 (5): DMS17_11530 [AWT06991.1]; DMS17_11670 [AWT07015.1]; DMS17_12985 [AWT07239.1]; DMS17_01700 [AWT05122.1]; DMS17_04825 [AWT05661.1]
GT4 (8): DMS17_02820 [AWT06748.1]; DMS17_07665 [AWT06132.1]; DMS17_02870 [AWT06750.1]; DMS17_12960 [AWT07234.1]; DMS17_05070 [AWT05699.1]; DMS17_04050 (fragment) [AWT05523.1]; DMS17_12955 [AWT07233.1]; DMS17_12950 [AWT07232.1]
GT19 (1): DMS17_05955 [AWT05846.1]
GT25 (2): DMS17_01820 [AWT05144.1]; DMS17_08160 [AWT06217.1]
GT25+GT121 (1): DMS17_03255 [AWT06760.1]
GT26 (1): DMS17_11520 [AWT06989.1]
GT28 (1): DMS17_07295 (MurG) [AWT06072.1]
GT30 (1): DMS17_12060 [AWT07081.1]
GT32 (1): DMS17_05775 [AWT05813.1]
GT51 (4): DMS17_03095 [AWT05358.1]; DMS17_08975 [AWT06351.1]; DMS17_04735 [AWT05647.1]; DMS17_00620 [AWT04945.1]
GT84+GH189+GH94 (1): DMS17_00590 [AWT04940.1]
GT119 (1): DMS17_07300 (FtsW) [AWT06073.1]
GTnc (2): DMS17_02140 [AWT05200.1]; DMS17_05065 [AWT05698.1]
CE4 (1): DMS17_01950 [AWT05165.1]
CE9 (1): DMS17_15350 (NagA) [AWT07620.1]
CE11 (1): DMS17_07260 [AWT06065.1]
CBM50 (2): DMS17_04595 [AWT05621.1]; DMS17_02385 [AWT05242.1]